# Arginine biosynthesis - Caldicellulosiruptor hydrothermalis
KEGG pathway chd00220
Organism: Caldicellulosiruptor hydrothermalis (Prokaryotes > Bacteria > other Bacillota > Caldicellulosiruptor)
Projected from a reference pathway through KEGG orthologs, so not all of it need apply to this organism.
Class: Metabolism > Amino acid metabolism

## Arginine biosynthesis, ornithine => arginine (module M00844, complete in this genome)
1. Carbamoyl phosphate + L-Ornithine => L-Citrulline. Carbamoyl phosphate + L-Ornithine <=> Orthophosphate + L-Citrulline (R01398, EC 2.1.3.3). Catalysed by ornithine carbamoyltransferase: Calhy_1195.
2. L-Citrulline + L-Aspartate => N-(L-Arginino)succinate. ATP + L-Citrulline + L-Aspartate <=> AMP + Diphosphate + N-(L-Arginino)succinate (R01954, EC 6.3.4.5). Catalysed by argininosuccinate synthase: Calhy_1476.
3. N-(L-Arginino)succinate => L-Arginine + Fumarate. N-(L-Arginino)succinate <=> Fumarate + L-Arginine (R01086, EC 4.3.2.1). Catalysed by argininosuccinate lyase: Calhy_1477.

## Arginine biosynthesis, glutamate => acetylcitrulline => arginine (module M00845, partly present)
1. L-Glutamate => N-Acetyl-L-glutamate. Acetyl-CoA + L-Glutamate <=> CoA + N-Acetyl-L-glutamate (R00259, EC 2.3.1.1). Catalysed by N-acetylglutamate synthase: Calhy_0564.
2. N-Acetyl-L-glutamate => N-Acetyl-L-glutamate 5-phosphate. ATP + N-Acetyl-L-glutamate <=> ADP + N-Acetyl-L-glutamate 5-phosphate (R02649, EC 2.7.2.8). Catalysed by acetylglutamate kinase: Calhy_1658.
3. N-Acetyl-L-glutamate 5-phosphate => N-Acetyl-L-glutamate 5-semialdehyde. N-Acetyl-L-glutamate 5-semialdehyde + Orthophosphate + NADP+ <=> N-Acetyl-L-glutamate 5-phosphate + NADPH + H+ (R03443, EC 1.2.1.38). Catalysed by N-acetyl-gamma-glutamyl-phosphate reductase: Calhy_1657.
4. N-Acetyl-L-glutamate 5-semialdehyde => N-Acetylornithine. N-Acetylornithine + 2-Oxoglutarate <=> N-Acetyl-L-glutamate 5-semialdehyde + L-Glutamate (R02283, EC 2.6.1.11). Catalysed by acetylornithine/N-succinyldiaminopimelate aminotransferase: Calhy_0910.
5. N-Acetylornithine + Carbamoyl phosphate => N-Acetyl-L-citrulline. Reaction R07245. No gene is listed for this step.
6. N-Acetyl-L-citrulline => L-Citrulline. Reaction R09107. No gene is listed for this step.
7. L-Citrulline + L-Aspartate => N-(L-Arginino)succinate. Reaction R01954 (Calhy_1476), as in step 2 of module M00844.
8. N-(L-Arginino)succinate => L-Arginine + Fumarate. Reaction R01086 (Calhy_1477), as in step 3 of module M00844.

## Ornithine-ammonia cycle (module M00978, partly present)
1. Ammonia => L-Glutamine. ATP + L-Glutamate + Ammonia <=> ADP + Orthophosphate + L-Glutamine (R00253, EC 6.3.1.2). Catalysed by glutamine synthetase: Calhy_2013.
2. L-Glutamine => Carbamoyl phosphate. 2 ATP + L-Glutamine + HCO3- + H2O <=> 2 ADP + Orthophosphate + L-Glutamate + Carbamoyl phosphate (R00575, EC 6.3.5.5). Catalysed by carbamoyl-phosphate synthase large subunit: Calhy_1196, Calhy_1351; carbamoyl-phosphate synthase small subunit: Calhy_1197.
3. Carbamoyl phosphate => L-Citrulline. Reaction R01398 (Calhy_1195), as in step 1 of module M00844.
4. L-Citrulline => N-(L-Arginino)succinate. Reaction R01954 (Calhy_1476), as in step 2 of module M00844.
5. N-(L-Arginino)succinate => L-Arginine. Reaction R01086 (Calhy_1477), as in step 3 of module M00844.
6. L-Arginine => CO2 + Ammonia. Reaction R13308. No gene is listed for this step.

## Further reactions
  L-Glutamine => Ammonia. L-Glutamine + H2O <=> L-Glutamate + Ammonia (R00256, EC 3.5.1.2, 6.3.5.5). Catalysed by carbamoyl-phosphate synthase large subunit: Calhy_1196, Calhy_1351; carbamoyl-phosphate synthase small subunit: Calhy_1197; phosphoribosylformylglycinamidine synthase subunit PurQ / glutaminase: Calhy_1286.
  2-Oxoglutarate => L-Glutamate. L-Aspartate + 2-Oxoglutarate <=> Oxaloacetate + L-Glutamate (R00355, EC 2.6.1.1). Catalysed by aspartate aminotransferase: Calhy_1606.

## Modules complete in this genome
  Arginine biosynthesis, ornithine => arginine (M00844)
